Organism: Ophiostoma piceae UAMH 11346. Proteins placed by automatic annotation (unreviewed entries).

Sub-pathway: 2-oxobutanoate from L-threonine
Step 1 of 1: threonine ammonia-lyase (EC 4.3.1.19). Genes: F503_03533 (S3BYA9)
  L-threonine = 2-oxobutanoate + NH4(+) [RHEA:22108]

Sub-pathway: L-isoleucine from 2-oxobutanoate
Step 1 of 4: acetolactate synthase (EC 2.2.1.6). Genes: F503_06806 (S3D6J4)
  2 pyruvate + H(+) = (2S)-2-acetolactate + CO2 [RHEA:25249]
Step 2 of 4: ketol-acid reductoisomerase (NADP(+)) (EC 1.1.1.86); ketol-acid reductoisomerase [NAD(P)(+)] (EC 1.1.1.383). Genes: F503_05010 (S3D8V7)
  (2R)-2,3-dihydroxy-3-methylbutanoate + NADP(+) = (2S)-2-acetolactate + NADPH + H(+) [RHEA:22068]
  (2R,3R)-2,3-dihydroxy-3-methylpentanoate + NADP(+) = (S)-2-ethyl-2-hydroxy-3-oxobutanoate + NADPH + H(+) [RHEA:13493]
Step 3 of 4: dihydroxy-acid dehydratase (EC 4.2.1.9). Genes: F503_01829 (S3BLL1)
  (2R)-2,3-dihydroxy-3-methylbutanoate = 3-methyl-2-oxobutanoate + H2O [RHEA:24809]
  (2R,3R)-2,3-dihydroxy-3-methylpentanoate = (S)-3-methyl-2-oxopentanoate + H2O [RHEA:27694]

Not placed at a step:
Other members. Genes: F503_00504 (S3C4R5)

Pathway: L-isoleucine biosynthesis (amino-acid biosynthesis) in Ophiostoma piceae UAMH 11346.
